# Histidine metabolism - Mycolicibacterium psychrotolerans
KEGG pathway mpsc00340
Organism: Mycolicibacterium psychrotolerans (Prokaryotes > Bacteria > Actinomycetota > Mycolicibacterium)
Derived from the reference map by orthology, which does not show that the pathway is active here.
Class: Metabolism > Amino acid metabolism

Histidine biosynthesis, PRPP => histidine (module M00026, complete in this genome)
Step 1: 5-Phospho-alpha-D-ribose 1-diphosphate <=> 1-(5-Phospho-D-ribosyl)-ATP. 1-(5-Phospho-D-ribosyl)-ATP + Diphosphate <=> ATP + 5-Phospho-alpha-D-ribose 1-diphosphate (R01071, EC 2.4.2.17). Catalysed by ATP phosphoribosyltransferase: hisG (MPSYJ_32250).
Step 2: 1-(5-Phospho-D-ribosyl)-ATP => Phosphoribosyl-AMP. 1-(5-Phospho-D-ribosyl)-ATP + H2O <=> Phosphoribosyl-AMP + Diphosphate (R04035, EC 3.6.1.31). Catalysed by phosphoribosyl-ATP pyrophosphohydrolase: hisE (MPSYJ_32240).
Step 3: Phosphoribosyl-AMP => 5-(5-Phospho-D-ribosylaminoformimino)-1-(5-phosphoribosyl)-imidazole-4-carboxamide. Phosphoribosyl-AMP + H2O <=> 5-(5-Phospho-D-ribosylaminoformimino)-1-(5-phosphoribosyl)-imidazole-4-carboxamide (R04037, EC 3.5.4.19). Catalysed by phosphoribosyl-AMP cyclohydrolase: hisI (MPSYJ_38810).
Step 4: 5-(5-Phospho-D-ribosylaminoformimino)-1-(5-phosphoribosyl)-imidazole-4-carboxamide <=> N-(5'-Phospho-D-1'-ribulosylformimino)-5-amino-1-(5''-phospho-D-ribosyl)-4-imidazolecarboxamide (R04640, EC 5.3.1.16). Catalysed by phosphoribosyl isomerase A: priA_1 (MPSYJ_38840).
Step 5: N-(5'-Phospho-D-1'-ribulosylformimino)-5-amino-1-(5''-phospho-D-ribosyl)-4-imidazolecarboxamide => D-erythro-1-(Imidazol-4-yl)glycerol 3-phosphate. N-(5'-Phospho-D-1'-ribulosylformimino)-5-amino-1-(5''-phospho-D-ribosyl)-4-imidazolecarboxamide + L-Glutamine <=> D-erythro-1-(Imidazol-4-yl)glycerol 3-phosphate + 1-(5'-Phosphoribosyl)-5-amino-4-imidazolecarboxamide + L-Glutamate (R04558, EC 4.3.2.10). Catalysed by imidazole glycerol-phosphate synthase subunit HisF: hisF (MPSYJ_38820); imidazole glycerol-phosphate synthase subunit HisH: hisH (MPSYJ_38850).
Step 6: D-erythro-1-(Imidazol-4-yl)glycerol 3-phosphate => 3-(Imidazol-4-yl)-2-oxopropyl phosphate. D-erythro-1-(Imidazol-4-yl)glycerol 3-phosphate <=> 3-(Imidazol-4-yl)-2-oxopropyl phosphate + H2O (R03457, EC 4.2.1.19). Catalysed by imidazoleglycerol-phosphate dehydratase: hisB (MPSYJ_38860).
Step 7: 3-(Imidazol-4-yl)-2-oxopropyl phosphate <=> L-Histidinol phosphate. L-Histidinol phosphate + 2-Oxoglutarate <=> 3-(Imidazol-4-yl)-2-oxopropyl phosphate + L-Glutamate (R03243, EC 2.6.1.9). Catalysed by histidinol-phosphate aminotransferase: pat (MPSYJ_12730), hisC (MPSYJ_38870), MPSYJ_53380.
Step 8: L-Histidinol phosphate => L-Histidinol. L-Histidinol phosphate + H2O <=> L-Histidinol + Orthophosphate (R03013, EC 3.1.3.15). Catalysed by histidinol-phosphatase: MPSYJ_47330.
Step 9: L-Histidinol => L-Histidinal. L-Histidinol + NAD+ <=> L-Histidinal + NADH + H+ (R03012, EC 1.1.1.23). Catalysed by histidinol dehydrogenase: hisD (MPSYJ_38880).
Step 10: L-Histidinal => L-Histidine. L-Histidinal + H2O + NAD+ <=> L-Histidine + NADH + H+ (R01163, EC 1.1.1.23). Catalysed by histidinol dehydrogenase: hisD.

Ergothioneine biosynthesis, bacteria, histidine => ergothioneine (module M01062, complete in this genome)
Step 1: L-Glutamate + L-Cysteine => gamma-L-Glutamyl-L-cysteine. ATP + L-Glutamate + L-Cysteine <=> ADP + Orthophosphate + gamma-L-Glutamyl-L-cysteine (R00894, EC 6.3.2.2). Catalysed by glutamate---cysteine ligase: egtA (MPSYJ_14300).
Step 2: New starting compound: L-Histidine => Hercynine. L-Histidine + 3 S-Adenosyl-L-methionine + H+ <=> Hercynine + 3 S-Adenosyl-L-homocysteine (R01169, EC 2.1.1.44). Catalysed by L-histidine Nalpha-methyltransferase: egtD (MPSYJ_14330).
Step 3: gamma-L-Glutamyl-L-cysteine + Hercynine => gamma-L-Glutamyl-S-(hercyn-2-yl)-L-cysteine S-oxide. Hercynine + gamma-L-Glutamyl-L-cysteine + Oxygen <=> gamma-L-Glutamyl-S-(hercyn-2-yl)-L-cysteine S-oxide + H2O (R11013, EC 1.14.99.50). Catalysed by gamma-glutamyl hercynylcysteine S-oxide synthase: egtB (MPSYJ_14310).
Step 4: gamma-L-Glutamyl-S-(hercyn-2-yl)-L-cysteine S-oxide => S-(Hercyn-2-yl)-L-cysteine S-oxide. gamma-L-Glutamyl-S-(hercyn-2-yl)-L-cysteine S-oxide + H2O <=> S-(Hercyn-2-yl)-L-cysteine S-oxide + L-Glutamate (R11021, EC 3.5.1.118). Catalysed by gamma-glutamyl hercynylcysteine S-oxide hydrolase: egtC (MPSYJ_14320).
Step 5: S-(Hercyn-2-yl)-L-cysteine S-oxide => Ergothioneine. S-(Hercyn-2-yl)-L-cysteine S-oxide + Reduced acceptor <=> Ergothioneine + Pyruvate + Ammonia + Acceptor (R11023, EC 4.4.1.36). Catalysed by hercynylcysteine S-oxide lyase: egtE (MPSYJ_14340).

Histidine degradation, histidine => N-formiminoglutamate => glutamate (module M00045, partly present)
Step 1: L-Histidine => Urocanate. L-Histidine <=> Urocanate + Ammonia (R01168, EC 4.3.1.3). Catalysed by histidine ammonia-lyase: hutH (MPSYJ_54260).
Step 2: Urocanate => 4-Imidazolone-5-propanoate. 4-Imidazolone-5-propanoate <=> Urocanate + H2O (R02914, EC 4.2.1.49). Catalysed by urocanate hydratase: hutU (MPSYJ_54280).
Step 3: 4-Imidazolone-5-propanoate => N-Formimino-L-glutamate. 4-Imidazolone-5-propanoate + H2O <=> N-Formimino-L-glutamate (R02288, EC 3.5.2.7). Catalysed by imidazolonepropionase: hutI (MPSYJ_54310).
Step 4: N-Formimino-L-glutamate => N-Formyl-L-glutamate. Reaction R02286. No gene is listed for this step.
Step 5: N-Formyl-L-glutamate => L-Glutamate. Reaction R00525. No gene is listed for this step.

Further reactions
- Imidazole-4-acetaldehyde => Imidazole-4-acetate. Imidazole-4-acetaldehyde + NAD+ + H2O <=> Imidazole-4-acetate + NADH + H+ (R04065, EC 1.2.1.3). Catalysed by aldehyde dehydrogenase (NAD+): MPSYJ_06460, MPSYJ_07710, MPSYJ_17040, MPSYJ_19090, MPSYJ_26520, MPSYJ_33960.
- N-Methylhistamine => Methylimidazole acetaldehyde. N-Methylhistamine + H2O + Oxygen <=> Methylimidazole acetaldehyde + Ammonia + Hydrogen peroxide (R04674, EC 1.4.3.4). Catalysed by monoamine oxidase: MPSYJ_13600, MPSYJ_21470, MPSYJ_47910.

Modules complete in this genome
- Histidine biosynthesis, PRPP => histidine (M00026)
- Ergothioneine biosynthesis, bacteria, histidine => ergothioneine (M01062)
